Pathway: Glycolysis / Gluconeogenesis - Pseudoduganella plicata
KEGG pathway mpli00010
Organism: Pseudoduganella plicata (Prokaryotes > Bacteria > Betaproteobacteria > Pseudoduganella)
The steps and any description are KEGG's general ones. This genome's genes are matched to them by orthology.
Class: Metabolism > Carbohydrate metabolism

Glycolysis is the process of converting glucose into pyruvate and generating small amounts of ATP (energy) and NADH (reducing power). It is a central pathway that produces important precursor metabolites: six-carbon compounds of glucose-6P and fructose-6P and three-carbon compounds of glycerone-P, glyceraldehyde-3P, glycerate-3P, phosphoenolpyruvate, and pyruvate. Acetyl-CoA, another important precursor metabolite, is produced by oxidative decarboxylation of pyruvate. When the enzyme genes of this pathway are examined in completely sequenced genomes, the reaction steps of three-carbon compounds from glycerone-P to pyruvate form a conserved core module, which is found in almost all organisms and which sometimes contains operon structures in bacterial genomes. Gluconeogenesis is a synthesis pathway of glucose from noncarbohydrate precursors. It is essentially a reversal of glycolysis with minor variations of alternative paths.

Glycolysis (Embden-Meyerhof pathway), glucose => pyruvate (module M00001, complete in this genome)
1) alpha-D-Glucose => alpha-D-Glucose 6-phosphate. ATP + alpha-D-Glucose <=> ADP + alpha-D-Glucose 6-phosphate (R01786, EC 2.7.1.2). Catalysed by glucokinase: E1742_10755, E1742_22000.
2) alpha-D-Glucose 6-phosphate <=> D-Fructose 6-phosphate (R13199, EC 5.3.1.9). Catalysed by glucose-6-phosphate isomerase: E1742_09530.
3) D-Fructose 6-phosphate => D-Fructose 1,6-bisphosphate. ATP + D-Fructose 6-phosphate <=> ADP + D-Fructose 1,6-bisphosphate (R00756, EC 2.7.1.11). Catalysed by ATP-dependent phosphofructokinase / diphosphate-dependent phosphofructokinase: E1742_13525.
4) D-Fructose 1,6-bisphosphate <=> Glycerone phosphate + D-Glyceraldehyde 3-phosphate (R01068, EC 4.1.2.13). Catalysed by fructose-bisphosphate aldolase, class II: E1742_13350.
5) Glycerone phosphate <=> D-Glyceraldehyde 3-phosphate. D-Glyceraldehyde 3-phosphate <=> Glycerone phosphate (R01015, EC 5.3.1.1). Catalysed by triosephosphate isomerase (TIM): E1742_07665.
6) D-Glyceraldehyde 3-phosphate <=> 3-Phospho-D-glyceroyl phosphate. D-Glyceraldehyde 3-phosphate + Orthophosphate + NAD+ <=> 3-Phospho-D-glyceroyl phosphate + NADH + H+ (R01061, EC 1.2.1.12). Catalysed by glyceraldehyde 3-phosphate dehydrogenase (phosphorylating): gap (E1742_21905).
7) 3-Phospho-D-glyceroyl phosphate <=> 3-Phospho-D-glycerate. ATP + 3-Phospho-D-glycerate <=> ADP + 3-Phospho-D-glyceroyl phosphate (R01512, EC 2.7.2.3). Catalysed by phosphoglycerate kinase: E1742_13360.
8) 3-Phospho-D-glycerate <=> 2-Phospho-D-glycerate. 2-Phospho-D-glycerate <=> 3-Phospho-D-glycerate (R01518, EC 5.4.2.11). Catalysed by 2,3-bisphosphoglycerate-dependent phosphoglycerate mutase: gpmA (E1742_17870); 2,3-bisphosphoglycerate-dependent phosphoglycerate mutase: E1742_20375.
9) 2-Phospho-D-glycerate <=> Phosphoenolpyruvate. 2-Phospho-D-glycerate <=> Phosphoenolpyruvate + H2O (R00658, EC 4.2.1.11). Catalysed by enolase 1/2/3: E1742_09260.
10) Phosphoenolpyruvate => Pyruvate. ATP + Pyruvate <=> ADP + Phosphoenolpyruvate (R00200, EC 2.7.1.40). Catalysed by pyruvate kinase: pyk (E1742_13355).

Gluconeogenesis, oxaloacetate => fructose-6P (module M00003, complete in this genome)
1) Oxaloacetate => Phosphoenolpyruvate. GTP + Oxaloacetate <=> GDP + Phosphoenolpyruvate + CO2 (R00431, EC 4.1.1.32). Catalysed by phosphoenolpyruvate carboxykinase (GTP): E1742_17195. Alternatively: ITP + Oxaloacetate <=> IDP + Phosphoenolpyruvate + CO2 (R00726, EC 4.1.1.32). Catalysed by phosphoenolpyruvate carboxykinase (GTP): E1742_17195.
2) Phosphoenolpyruvate <=> 2-Phospho-D-glycerate. Reaction R00658 (E1742_09260), as in step 9 of module M00001.
3) 2-Phospho-D-glycerate <=> 3-Phospho-D-glycerate. Reaction R01518 (gpmA, E1742_20375), as in step 8 of module M00001.
4) 3-Phospho-D-glycerate <=> 3-Phospho-D-glyceroyl phosphate. Reaction R01512 (E1742_13360), as in step 7 of module M00001.
5) 3-Phospho-D-glyceroyl phosphate <=> D-Glyceraldehyde 3-phosphate. Reaction R01061 (gap), as in step 6 of module M00001.
6) D-Glyceraldehyde 3-phosphate <=> Glycerone phosphate. Reaction R01015 (E1742_07665), as in step 5 of module M00001.
7) Glycerone phosphate + D-Glyceraldehyde 3-phosphate <=> D-Fructose 1,6-bisphosphate. Reaction R01068 (E1742_13350), as in step 4 of module M00001.
8) D-Fructose 1,6-bisphosphate => D-Fructose 6-phosphate. D-Fructose 1,6-bisphosphate + H2O <=> D-Fructose 6-phosphate + Orthophosphate (R00762, EC 3.1.3.11). Catalysed by fructose-1,6-bisphosphatase I: E1742_11045.

Pyruvate oxidation, pyruvate => acetyl-CoA (module M00307, complete in this genome)
1) Pyruvate + Thiamin diphosphate => 2-(alpha-Hydroxyethyl)thiamine diphosphate. Pyruvate + Thiamin diphosphate <=> 2-(alpha-Hydroxyethyl)thiamine diphosphate + CO2 (R00014, EC 1.2.4.1). Catalysed by pyruvate dehydrogenase E1 component: aceE (E1742_10615).
2) 2-(alpha-Hydroxyethyl)thiamine diphosphate + Enzyme N6-(lipoyl)lysine <=> [Dihydrolipoyllysine-residue acetyltransferase] S-acetyldihydrolipoyllysine + Thiamin diphosphate (R03270, EC 1.2.4.1). Catalysed by pyruvate dehydrogenase E1 component: aceE.
3) [Dihydrolipoyllysine-residue acetyltransferase] S-acetyldihydrolipoyllysine <=> Acetyl-CoA + Enzyme N6-(dihydrolipoyl)lysine. Acetyl-CoA + Enzyme N6-(dihydrolipoyl)lysine <=> CoA + [Dihydrolipoyllysine-residue acetyltransferase] S-acetyldihydrolipoyllysine (R02569, EC 2.3.1.12). Catalysed by pyruvate dehydrogenase E2 component (dihydrolipoyllysine-residue acetyltransferase): aceF (E1742_10610).
  Alternative to steps 1-3: Pyruvate => Acetyl-CoA. Pyruvate + CoA + NAD+ <=> Acetyl-CoA + CO2 + NADH + H+ (R00209, EC 1.2.1.104). Catalysed by pyruvate dehydrogenase E1 component: aceE; dihydrolipoyl dehydrogenase: lpdA (E1742_08325), lpdA (E1742_10605), E1742_16975; pyruvate dehydrogenase E2 component (dihydrolipoyllysine-residue acetyltransferase): aceF.
4) Enzyme N6-(dihydrolipoyl)lysine <=> Enzyme N6-(lipoyl)lysine. Enzyme N6-(dihydrolipoyl)lysine + NAD+ <=> Enzyme N6-(lipoyl)lysine + NADH + H+ (R07618, EC 1.8.1.4). Catalysed by dihydrolipoyl dehydrogenase: lpdA, E1742_16975.

Further reactions
  alpha-D-Glucose <=> beta-D-Glucose (R01602, EC 5.1.3.3). Catalysed by aldose 1-epimerase: E1742_06280, E1742_06450, E1742_13135.
  beta-D-Glucose => beta-D-Glucose 6-phosphate. ATP + beta-D-Glucose <=> ADP + beta-D-Glucose 6-phosphate (R01600, EC 2.7.1.2). Catalysed by glucokinase: E1742_10755, E1742_22000.
  alpha-D-Glucose 6-phosphate <=> beta-D-Glucose 6-phosphate (R02739, EC 5.1.3.15, 5.3.1.9). Catalysed by glucose-6-phosphate 1-epimerase: E1742_11820; glucose-6-phosphate isomerase: E1742_09530.
  alpha-D-Glucose 6-phosphate <=> beta-D-Fructose 6-phosphate (R02740, EC 5.3.1.9). Catalysed by glucose-6-phosphate isomerase: E1742_09530.
  D-Fructose 6-phosphate <=> D-Fructose 1,6-bisphosphate. Diphosphate + D-Fructose 6-phosphate <=> Orthophosphate + D-Fructose 1,6-bisphosphate (R00764, EC 2.7.1.90). Catalysed by ATP-dependent phosphofructokinase / diphosphate-dependent phosphofructokinase: E1742_13525.
  Pyruvate <=> Phosphoenolpyruvate. ATP + Pyruvate + H2O <=> AMP + Phosphoenolpyruvate + Orthophosphate (R00199, EC 2.7.9.2). Catalysed by pyruvate, water dikinase: ppsA (E1742_04785).
  Acetate => Acetyl-CoA. ATP + Acetate + CoA <=> AMP + Diphosphate + Acetyl-CoA (R00235, EC 6.2.1.1). Catalysed by acetyl-CoA synthetase: acs (E1742_22240).
  Acetaldehyde <=> Acetate. Acetaldehyde + NAD+ + H2O <=> Acetate + NADH + H+ (R00710, EC 1.2.1.3). Catalysed by aldehyde dehydrogenase (NAD+): E1742_21450.
  Acetaldehyde <=> Acetate. Acetaldehyde + NADP+ + H2O <=> Acetate + NADPH + H+ (R00711, EC 1.2.1.-). Catalysed by aldehyde dehydrogenase: E1742_23850.
  Ethanol <=> Acetaldehyde. Ethanol + NADP+ <=> Acetaldehyde + NADPH + H+ (R00746, EC 1.1.1.2). Catalysed by alcohol dehydrogenase (NADP+): E1742_11470.
  Ethanol <=> Acetaldehyde. Ethanol + NAD+ <=> Acetaldehyde + NADH + H+ (R00754, EC 1.1.1.1). Catalysed by S-(hydroxymethyl)glutathione dehydrogenase / alcohol dehydrogenase: E1742_20485, E1742_23855.
  D-Glucose 1-phosphate <=> alpha-D-Glucose 6-phosphate (R00959, EC 5.4.2.2). Catalysed by phosphoglucomutase: E1742_10785; phosphomannomutase / phosphoglucomutase: E1742_12050.

Modules complete in this genome
  Glycolysis, core module involving three-carbon compounds (M00002)
  Gluconeogenesis, oxaloacetate => fructose-6P (M00003)
  Glycolysis (Embden-Meyerhof pathway), glucose => pyruvate (M00001)
  Pyruvate oxidation, pyruvate => acetyl-CoA (M00307)
